Glycogen biosynthesis in Olleya aquimaris

Class: Glycan biosynthesis. Proteins placed by automatic annotation (unreviewed entries).

Member: starch synthase (EC 2.4.1.21). Genes: glgA (LY08_01170, A0A327RJZ1)
  [(1->4)-alpha-D-glucosyl](n) + ADP-alpha-D-glucose = [(1->4)-alpha-D-glucosyl](n+1) + ADP + H(+) [RHEA:18189]
Other members. Genes: glgB (LY08_01168, A0A327RH04)
